One subsystem of EMBL GEMs Pseudorhizobium pelagicum R1 200B4, a genome-scale metabolic model of Pseudorhizobium pelagicum R1 200B4: 3 reactions and 3 genes.
The model file names no subsystems; reactions are grouped by the subsystem or pathway that their identifiers have in BiGG, VMH, KEGG or MetaCyc, so a group may be only a fragment of its pathway.

1. D Fructose 1 phosphate D glyceraldehyde 3 phosphate lyase, EC 4.1.2.13
   D-Fructose 1-phosphate <=> Dihydroxyacetone phosphate + D-Glyceraldehyde  (cytosol)

2. Mannose 1 phosphate guanylyltransferase, EC 2.7.7.13
   GTP + H+ + D-Mannose 1-phosphate => GDP-D-mannose + Diphosphate  (cytosol)
   Genes: WP_037169057.1

3. D sorbitol dehydrogenase  D fructose producing, EC 1.1.1.15
   Nicotinamide adenine dinucleotide + D-Sorbitol => D-Fructose + H+ + Nicotinamide adenine dinucleotide - reduced  (cytosol)
   Genes: WP_037166899.1 or WP_037169970.1

Subsystem: Fructose and mannose metabolism